# Valine, leucine and isoleucine biosynthesis - Rhizobium lusitanum
KEGG pathway rls00290
Organism: Rhizobium lusitanum (Prokaryotes > Bacteria > Alphaproteobacteria > Rhizobium)
Derived from the reference map by orthology, which does not show that the pathway is active here.
Class: Metabolism > Amino acid metabolism

Valine/isoleucine biosynthesis, pyruvate => valine / 2-oxobutanoate => isoleucine (module M00019, complete in this genome)
1) Pyruvate => (S)-2-Acetolactate. (S)-2-Acetolactate + CO2 <=> 2 Pyruvate (R00226, EC 2.2.1.6). Catalysed by acetolactate synthase I/II/III large subunit: HB780_13730, HB780_17670, HB780_18175; acetolactate synthase I/III small subunit: ilvN (HB780_17665).
2) (S)-2-Acetolactate <=> 3-Hydroxy-3-methyl-2-oxobutanoic acid (R05071, EC 1.1.1.86). Catalysed by ketol-acid reductoisomerase: ilvC (HB780_17540).
3) 3-Hydroxy-3-methyl-2-oxobutanoic acid <=> (R)-2,3-Dihydroxy-3-methylbutanoate. (R)-2,3-Dihydroxy-3-methylbutanoate + NADP+ <=> 3-Hydroxy-3-methyl-2-oxobutanoic acid + NADPH + H+ (R04440, EC 1.1.1.86). Catalysed by ketol-acid reductoisomerase: ilvC.
* Alternative to steps 2-3: (S)-2-Acetolactate => (R)-2,3-Dihydroxy-3-methylbutanoate. (R)-2,3-Dihydroxy-3-methylbutanoate + NADP+ <=> (S)-2-Acetolactate + NADPH + H+ (R04439, EC 1.1.1.86). Catalysed by ketol-acid reductoisomerase: ilvC.
4) (R)-2,3-Dihydroxy-3-methylbutanoate => 3-Methyl-2-oxobutanoic acid. (R)-2,3-Dihydroxy-3-methylbutanoate <=> 3-Methyl-2-oxobutanoic acid + H2O (R04441, EC 4.2.1.9). Catalysed by dihydroxy-acid dehydratase: ilvD (HB780_14340).
5) 3-Methyl-2-oxobutanoic acid => L-Valine. L-Valine + 2-Oxoglutarate <=> 3-Methyl-2-oxobutanoic acid + L-Glutamate (R01214, EC 2.6.1.42). Catalysed by branched-chain amino acid aminotransferase: HB780_04425, HB780_30910.
6) New starting compound: 2-Oxobutanoate => (S)-2-Aceto-2-hydroxybutanoate. Pyruvate + 2-Oxobutanoate <=> (S)-2-Aceto-2-hydroxybutanoate + CO2 (R08648, EC 2.2.1.6). Catalysed by acetolactate synthase I/II/III large subunit: HB780_13730, HB780_17670, HB780_18175; acetolactate synthase I/III small subunit: ilvN.
7) (S)-2-Aceto-2-hydroxybutanoate <=> (R)-3-Hydroxy-3-methyl-2-oxopentanoate (R05069, EC 1.1.1.86). Catalysed by ketol-acid reductoisomerase: ilvC.
8) (R)-3-Hydroxy-3-methyl-2-oxopentanoate <=> (R)-2,3-Dihydroxy-3-methylpentanoate. (R)-2,3-Dihydroxy-3-methylpentanoate + NADP+ <=> (R)-3-Hydroxy-3-methyl-2-oxopentanoate + NADPH + H+ (R05068, EC 1.1.1.86). Catalysed by ketol-acid reductoisomerase: ilvC.
9) (R)-2,3-Dihydroxy-3-methylpentanoate => (S)-3-Methyl-2-oxopentanoic acid. (R)-2,3-Dihydroxy-3-methylpentanoate <=> (S)-3-Methyl-2-oxopentanoic acid + H2O (R05070, EC 4.2.1.9). Catalysed by dihydroxy-acid dehydratase: ilvD.
10) (S)-3-Methyl-2-oxopentanoic acid => L-Isoleucine. L-Isoleucine + 2-Oxoglutarate <=> (S)-3-Methyl-2-oxopentanoic acid + L-Glutamate (R02199, EC 2.6.1.42). Catalysed by branched-chain amino acid aminotransferase: HB780_04425, HB780_30910.

Leucine biosynthesis, 2-oxoisovalerate => 2-oxoisocaproate (module M00432, complete in this genome)
1) 3-Methyl-2-oxobutanoic acid + Acetyl-CoA => alpha-Isopropylmalate. alpha-Isopropylmalate + CoA <=> Acetyl-CoA + 3-Methyl-2-oxobutanoic acid + H2O (R01213, EC 2.3.3.13). Catalysed by 2-isopropylmalate synthase: HB780_13725, leuA (HB780_19275), HB780_31755.
2) alpha-Isopropylmalate <=> (2R,3S)-3-Isopropylmalate. alpha-Isopropylmalate <=> 2-Isopropylmaleate + H2O (R03968, EC 4.2.1.33). Catalysed by 3-isopropylmalate/(R)-2-methylmalate dehydratase large subunit: leuC (HB780_24225); 3-isopropylmalate/(R)-2-methylmalate dehydratase small subunit: leuD (HB780_25660). Then: (2R,3S)-3-Isopropylmalate <=> 2-Isopropylmaleate + H2O (R04001, EC 4.2.1.33). Catalysed by 3-isopropylmalate/(R)-2-methylmalate dehydratase large subunit: leuC; 3-isopropylmalate/(R)-2-methylmalate dehydratase small subunit: leuD.
3) (2R,3S)-3-Isopropylmalate => 4-Methyl-2-oxopentanoate. (2R,3S)-3-Isopropylmalate + NAD+ <=> (2S)-2-Isopropyl-3-oxosuccinate + NADH + H+ (R04426, EC 1.1.1.85). Catalysed by 3-isopropylmalate dehydrogenase: leuB (HB780_25670). Then: 4-Methyl-2-oxopentanoate + CO2 <=> (2S)-2-Isopropyl-3-oxosuccinate (R01652). Non-enzymatic.

Isoleucine biosynthesis, pyruvate => 2-oxobutanoate (module M00535, partly present)
1) Pyruvate => (R)-2-Methylmalate. Reaction R07399. No gene is listed for this step.
2) (R)-2-Methylmalate => 2-Methylmaleate. (R)-2-Methylmalate <=> 2-Methylmaleate + H2O (R03896, EC 4.2.1.35). Catalysed by 3-isopropylmalate/(R)-2-methylmalate dehydratase large subunit: leuC; 3-isopropylmalate/(R)-2-methylmalate dehydratase small subunit: leuD.
3) 2-Methylmaleate => D-erythro-3-Methylmalate. 2-Methylmaleate + H2O <=> D-erythro-3-Methylmalate (R03898, EC 4.2.1.35). Catalysed by 3-isopropylmalate/(R)-2-methylmalate dehydratase large subunit: leuC; 3-isopropylmalate/(R)-2-methylmalate dehydratase small subunit: leuD.
4) D-erythro-3-Methylmalate => 2-Oxobutanoate. 2-Oxobutanoate + CO2 + NADH + H+ <=> D-erythro-3-Methylmalate + NAD+ (R00994, EC 1.1.1.85). Catalysed by 3-isopropylmalate dehydrogenase: leuB.

Further reactions
* L-Threonine => 2-Oxobutanoate. L-Threonine <=> 2-Oxobutanoate + Ammonia (R00996, EC 4.3.1.19). Catalysed by threonine dehydratase: HB780_06345, HB780_10385, ilvA (HB780_14700), HB780_21480, HB780_24195.
* L-Leucine <=> 4-Methyl-2-oxopentanoate. L-Leucine + 2-Oxoglutarate <=> 4-Methyl-2-oxopentanoate + L-Glutamate (R01090, EC 2.6.1.42). Catalysed by branched-chain amino acid aminotransferase: HB780_04425, HB780_30910.

Modules complete in this genome
* Valine/isoleucine biosynthesis, pyruvate => valine / 2-oxobutanoate => isoleucine (M00019)
* Isoleucine biosynthesis, threonine => 2-oxobutanoate => isoleucine (M00570)
* Leucine biosynthesis, 2-oxoisovalerate => 2-oxoisocaproate (M00432)
